Organism: Boechera stricta
Source: PlantRegMap
Method: promoter scan with the factor's binding motif, no further support

Genes with the motif in their promoter (198):
Bostr.19424s0533, Bostr.25993s0342, Bostr.10058s0042, Bostr.13129s0051, Bostr.7867s0790, Bostr.25570s0026, Bostr.19424s0906, Bostr.13129s0007, Bostr.30275s0057, Bostr.27895s0160, Bostr.25219s0097, Bostr.11793s0018, Bostr.7867s0688, Bostr.9638s0047, Bostr.30275s0155, Bostr.0568s0389, Bostr.20129s0483, Bostr.26959s0279, Bostr.7128s0291, Bostr.29268s0011, Bostr.7867s1326, Bostr.17016s0011, Bostr.26833s0892, Bostr.6864s0212, Bostr.26675s0313,
Bostr.17091s0001, Bostr.2021s0087, Bostr.27991s0073, Bostr.0124s0073, Bostr.26833s0800, Bostr.16680s0001, Bostr.3359s0024, Bostr.25463s0354, Bostr.1040s0007, Bostr.25993s0509, Bostr.29827s0195, Bostr.3359s0169, Bostr.2570s0230, Bostr.10373s0001, Bostr.7867s0937, Bostr.12659s0088, Bostr.11793s0089, Bostr.13671s0260, Bostr.19424s0947, Bostr.20903s0098, Bostr.29938s0006, Bostr.2902s0134, Bostr.0556s0588, Bostr.4824s0065, Bostr.7867s1173,
Bostr.15774s0121, Bostr.19424s0520, Bostr.9345s0074, Bostr.22157s0063, Bostr.21554s0012, Bostr.3359s0023, Bostr.15654s0002, Bostr.22685s0003, Bostr.26675s0185, Bostr.13175s0101, Bostr.3640s0079, Bostr.17775s0005, Bostr.10875s0003, Bostr.25993s0566, Bostr.19424s0685, Bostr.22157s0165, Bostr.22252s0367, Bostr.13129s0411, Bostr.5022s0070, Bostr.6864s0290, Bostr.19424s0820, Bostr.19424s1154, Bostr.0568s0570, Bostr.15697s0148, Bostr.7200s0005,
Bostr.15697s0318, Bostr.3359s0022, Bostr.7867s0925, Bostr.13175s0102, Bostr.18473s0206, Bostr.7199s0004, Bostr.5763s0051, Bostr.30275s0127, Bostr.20129s0457, Bostr.7867s1609, Bostr.2983s0200, Bostr.6758s0058, Bostr.19424s0739, Bostr.7305s0003, Bostr.26527s0193, Bostr.7867s0791, Bostr.15774s0207, Bostr.13175s0094, Bostr.19424s0254, Bostr.24513s0069, Bostr.12659s0253, Bostr.13129s0035, Bostr.13175s0093, Bostr.25993s0597, Bostr.10058s0001,
Bostr.12302s0014, Bostr.12659s0122, Bostr.13208s0058, Bostr.3640s0117, Bostr.10273s0125, Bostr.0697s0086, Bostr.15774s0069, Bostr.5325s0043, Bostr.3877s0061, Bostr.25219s0096, Bostr.19424s0588, Bostr.7867s0687, Bostr.29223s0145, Bostr.27991s0099, Bostr.13208s0056, Bostr.28625s0224, Bostr.26527s0410, Bostr.29514s0064, Bostr.25463s0377, Bostr.12302s0064, Bostr.13129s0157, Bostr.29827s0265, Bostr.10273s0435, Bostr.7128s0367, Bostr.25993s0578,
Bostr.26527s0222, Bostr.13158s0289, Bostr.20903s0211, Bostr.18473s0194, Bostr.7128s0148, Bostr.2983s0107, Bostr.20505s0065, Bostr.9600s0007, Bostr.30275s0368, Bostr.13208s0057, Bostr.5022s0011, Bostr.2983s0154, Bostr.3148s0241, Bostr.3148s0268, Bostr.25219s0327, Bostr.25993s0565, Bostr.12302s0147, Bostr.19424s0684, Bostr.13671s0396, Bostr.3359s0150, Bostr.25219s0155, Bostr.24513s0142, Bostr.25494s0056, Bostr.10273s0436, Bostr.12938s0005,
Bostr.22252s0045, Bostr.7867s1267, Bostr.26675s0312, Bostr.27991s0076, Bostr.25993s0203, Bostr.2902s0310, Bostr.2570s0097, Bostr.2570s0068, Bostr.18473s0290, Bostr.13129s0006, Bostr.26959s0060, Bostr.23794s0297, Bostr.10273s0040, Bostr.10040s0049, Bostr.6251s0009, Bostr.13158s0158, Bostr.2128s0067, Bostr.29514s0065, Bostr.7867s0419, Bostr.23794s0172, Bostr.24340s0016, Bostr.26527s0263, Bostr.7867s1445, Bostr.2021s0044, Bostr.6251s0130,
Bostr.7867s0794, Bostr.2902s0110, Bostr.19424s0907, Bostr.13129s0375, Bostr.25463s0191, Bostr.3877s0014, Bostr.19424s0149, Bostr.22157s0062, Bostr.20129s0331, Bostr.2902s0133, Bostr.7867s0345, Bostr.7903s0061, Bostr.0568s0529, Bostr.2021s0086, Bostr.6153s0001, Bostr.2902s0246, Bostr.8169s0014, Bostr.26675s0136, Bostr.28625s0187, Bostr.23794s0333, Bostr.12659s0309, Bostr.23794s0120, Bostr.0556s0171

Regulon: Bostr.25494s0035 targets
